Organism: Pseudomonas knackmussii B13. Proteins placed by automatic annotation (unreviewed entries).

Member: thymidylate synthase (EC 2.1.1.45). Genes: thyA (PKB_0365, A0A024HB77)
  dUMP + (6R)-5,10-methylene-5,6,7,8-tetrahydrofolate = 7,8-dihydrofolate + dTMP [RHEA:12104]

Pathway: dTTP biosynthesis (pyrimidine metabolism) in Pseudomonas knackmussii B13.
